A KEGG organism pathway
Organism: Chryseobacterium oranimense (Prokaryotes > Bacteria > Bacteroidota > Chryseobacterium)
Genes are placed on KEGG's reference pathway by orthology. The organism may not use every step.

Reaction sequence 1 (genes listed for only part of it):
1) Chorismate <=> Isochorismate (R01717, EC 5.4.4.2). Catalysed by isochorismate synthase: N0B40_01660.
2) Isochorismate => 2-Succinyl-5-enolpyruvyl-6-hydroxy-3-cyclohexene-1-carboxylate. Isochorismate + 2-Oxoglutarate <=> 2-Succinyl-5-enolpyruvyl-6-hydroxy-3-cyclohexene-1-carboxylate + CO2 (R08165, EC 2.2.1.9). Catalysed by 2-succinyl-5-enolpyruvyl-6-hydroxy-3-cyclohexene-1-carboxylate synthase: menD (N0B40_16510).
3) 2-Succinyl-5-enolpyruvyl-6-hydroxy-3-cyclohexene-1-carboxylate => (1R,6R)-6-Hydroxy-2-succinylcyclohexa-2,4-diene-1-carboxylate. Reaction R08166. No gene is listed for this step.
4) (1R,6R)-6-Hydroxy-2-succinylcyclohexa-2,4-diene-1-carboxylate => 2-Succinylbenzoate. 2-Succinylbenzoate + H2O <=> (1R,6R)-6-Hydroxy-2-succinylcyclohexa-2,4-diene-1-carboxylate (R04031, EC 4.2.1.113). Catalysed by o-succinylbenzoate synthase: N0B40_01535.
5) 2-Succinylbenzoate => 2-Succinylbenzoyl-CoA. ATP + 2-Succinylbenzoate + CoA <=> AMP + Diphosphate + 2-Succinylbenzoyl-CoA (R04030, EC 6.2.1.26). Catalysed by o-succinylbenzoate---CoA ligase: N0B40_19240.
6) 2-Succinylbenzoyl-CoA <=> 1,4-Dihydroxy-2-naphthoyl-CoA. 2-Succinylbenzoyl-CoA <=> 1,4-Dihydroxy-2-naphthoyl-CoA + H2O (R07263, EC 4.1.3.36). Catalysed by naphthoate synthase: N0B40_05390.
7) 1,4-Dihydroxy-2-naphthoyl-CoA => 1,4-Dihydroxy-2-naphthoate. 1,4-Dihydroxy-2-naphthoyl-CoA + H2O <=> 1,4-Dihydroxy-2-naphthoate + CoA (R07262, EC 3.1.2.28). Catalysed by 1,4-dihydroxy-2-naphthoyl-CoA hydrolase: N0B40_01665.
8) 1,4-Dihydroxy-2-naphthoate + all-trans-Polyprenyl diphosphate => Demethylmenaquinol. all-trans-Polyprenyl diphosphate + 1,4-Dihydroxy-2-naphthoate <=> Demethylmenaquinol + Diphosphate + CO2 (R10757, EC 2.5.1.74). Catalysed by 1,4-dihydroxy-2-naphthoate polyprenyltransferase: menA (N0B40_05395).
9) Demethylmenaquinol => Menaquinol. Demethylmenaquinol + S-Adenosyl-L-methionine <=> Menaquinol + S-Adenosyl-L-homocysteine (R09736, EC 2.1.1.163). Catalysed by demethylmenaquinone methyltransferase / 2-methoxy-6-polyprenyl-1,4-benzoquinol methylase: ubiE (N0B40_08685).

Further reactions:
2-Methoxy-6-all-trans-polyprenyl-1,4-benzoquinol => 5-Methoxy-2-methyl-3-(all-trans-polyprenyl)benzene-1,4-diol. S-Adenosyl-L-methionine + 2-Methoxy-6-all-trans-polyprenyl-1,4-benzoquinol <=> S-Adenosyl-L-homocysteine + 5-Methoxy-2-methyl-3-(all-trans-polyprenyl)benzene-1,4-diol (R09737, EC 2.1.1.201). Catalysed by demethylmenaquinone methyltransferase / 2-methoxy-6-polyprenyl-1,4-benzoquinol methylase: ubiE.
Phylloquinone => Phylloquinol. Phylloquinone + NADH + H+ <=> Phylloquinol + NAD+ (R03816, EC 1.6.5.2). Catalysed by NAD(P)H dehydrogenase (quinone): N0B40_00160, N0B40_00215, N0B40_02250; NAD(P)H dehydrogenase (quinone): N0B40_06285.
Menaquinone => Menaquinol. Menaquinone + H+ + NADH <=> Menaquinol + NAD+ (R02964, EC 1.6.5.2). Catalysed by NAD(P)H dehydrogenase (quinone): N0B40_00160, N0B40_00215, N0B40_02250; NAD(P)H dehydrogenase (quinone): N0B40_06285.
3-(4-Hydroxyphenyl)pyruvate => Homogentisate. 3-(4-Hydroxyphenyl)pyruvate + Oxygen <=> Homogentisate + CO2 (R02521, EC 1.13.11.27). Catalysed by 4-hydroxyphenylpyruvate dioxygenase: hppD (N0B40_10995).
2-Polyprenyl-6-methoxy-1,4-benzoquinone + S-Adenosyl-L-methionine <=> 2-Polyprenyl-3-methyl-6-methoxy-1,4-benzoquinone + S-Adenosyl-L-homocysteine (R08774). Catalysed by demethylmenaquinone methyltransferase / 2-methoxy-6-polyprenyl-1,4-benzoquinol methylase: ubiE.

The pathway described above: Ubiquinone and other terpenoid-quinone biosynthesis - Chryseobacterium oranimense
KEGG pathway cora00130
Class: Metabolism > Metabolism of cofactors and vitamins

Ubiquinone (UQ), also called coenzyme Q, and plastoquinone (PQ) are electron carriers in oxidative phosphorylation and photosynthesis, respectively. The quinoid nucleus of ubiquinone is derived from the shikimate pathway; 4-hydroxybenzoate is directly formed from chorismate in bacteria, while it can be formed from either chorismate or tyrosine in yeast. The following biosynthesis of terpenoid moiety involves reactions of prenylation, decarboxylation, and three hydroxylations alternating with three methylations. The order of these reactions are somewhat different between bacteria and yeast. Phylloquinone (vitamin K1), menaquinone (vitamin K2), and tocopherol (vitamin E) are fat-soluble vitamins. Phylloquinone is a compound present in all photosynthetic plants serving as a cofactor for photosystem I-mediated electron transport. Menaquinone is an obligatory component of the electron-transfer pathway in bacteria.
